A KEGG organism pathway
Organism: Haliangium ochraceum (Prokaryotes > Bacteria > Myxococcota > Haliangium)
Genes are placed on KEGG's reference pathway by orthology. The organism may not use every step.

Genes:
* Hoch_2398: single-stranded-DNA-specific exonuclease RecJ [K07462; EC 3.1.-.-]
* Hoch_5071: single-strand binding protein [K03111]
* Hoch_0003: DNA replication and repair protein RecF [K03629]
* Hoch_3559: DNA repair protein RecO [K03584]
* Hoch_6868: recombination protein RecR [K06187]
* Hoch_1816: recA protein [K03553]
* Hoch_5903: recA protein [K03553]
* Hoch_3909: Holliday junction DNA helicase RuvA [K03550]
* Hoch_3908: Holliday junction DNA helicase RuvB [K03551; EC 5.6.2.4]
* Hoch_3910: crossover junction endodeoxyribonuclease RuvC [K01159; EC 3.1.21.10]
* Hoch_0747: putative transcriptional regulator [K03655; EC 5.6.2.4]
* Hoch_2326: DEAD/DEAH box helicase domain protein [K03655; EC 5.6.2.4]
* Hoch_4879: Exodeoxyribonuclease V [K03582; EC 3.1.11.5]
* Hoch_1784: Exodeoxyribonuclease V [K03583; EC 3.1.11.5]
* Hoch_5137: Exodeoxyribonuclease V [K03581; EC 3.1.11.5]
* Hoch_5748: helicase, RecD/TraA family [K03581; EC 3.1.11.5]
* Hoch_4061: DNA polymerase III, alpha subunit [K02337; EC 2.7.7.7]
* Hoch_0002: DNA polymerase III, beta subunit [K02338; EC 2.7.7.7]
* Hoch_6870: DNA polymerase III, subunits gamma and tau [K02343; EC 2.7.7.7]
* Hoch_2328: DNA polymerase III, delta subunit [K02340; EC 2.7.7.7]
* Hoch_6483: DNA-directed DNA polymerase [K02341; EC 2.7.7.7]
* Hoch_0637: Exonuclease RNase T and DNA polymerase III [K02342; EC 2.7.7.7]
* Hoch_0716: Exonuclease RNase T and DNA polymerase III [K02342; EC 2.7.7.7]
* Hoch_0778: Exonuclease RNase T and DNA polymerase III [K02342; EC 2.7.7.7]
* Hoch_0826: Exonuclease RNase T and DNA polymerase III [K02342; EC 2.7.7.7]
* Hoch_0904: Exonuclease RNase T and DNA polymerase III [K02342; EC 2.7.7.7]
* Hoch_0966: Exonuclease RNase T and DNA polymerase III [K02342; EC 2.7.7.7]
* Hoch_1023: Exonuclease RNase T and DNA polymerase III [K02342; EC 2.7.7.7]
* Hoch_6083: Exonuclease RNase T and DNA polymerase III [K02342; EC 2.7.7.7]
* Hoch_5549: primosomal protein N' [K04066; EC 5.6.2.4]

Name of this pathway: Homologous recombination - Haliangium ochraceum
KEGG pathway hoh03440
Class: Genetic Information Processing > Replication and repair

Homologous recombination (HR) is essential for the accurate repair of DNA double-strand breaks (DSBs), potentially lethal lesions. HR takes place in the late S-G2 phase of the cell cycle and involves the generation of a single-stranded region of DNA, followed by strand invasion, formation of a Holliday junction, DNA synthesis using the intact strand as a template, branch migration and resolution. It is investigated that RecA/Rad51 family proteins play a central role. The breast cancer susceptibility protein Brca2 and the RecQ helicase BLM (Bloom syndrome mutated) are tumor suppressors that maintain genome integrity, at least in part, through HR.
